D-glycero-D-manno-heptose 7-phosphate biosynthesis in Deefgea piscis

Class: Carbohydrate biosynthesis. Proteins placed by automatic annotation (unreviewed entries).

Sub-pathway: D-glycero-alpha-D-manno-heptose 7-phosphate and D-glycero-beta-D-manno-heptose 7-phosphate from sedoheptulose 7-phosphate
Step 1 of 1: D-sedoheptulose-7-phosphate isomerase (EC 5.3.1.28). Genes: gmhA (HQN60_02040, A0A6M8SUS8)
  2 D-sedoheptulose 7-phosphate = D-glycero-alpha-D-manno-heptose 7-phosphate + D-glycero-beta-D-manno-heptose 7-phosphate [RHEA:27489]
